A KEGG organism pathway
Organism: Natronomonas halophila (Prokaryotes > Archaea > Methanobacteriota > Natronomonas)
Projected from a reference pathway through KEGG orthologs, so not all of it need apply to this organism.
Only part of this genome's gene assignments is listed here.

## Reaction sequence 1 (genes listed for only part of it)
Step 1: UDP => dUDP. Reaction R02018.
Step 2: dUDP <=> dUTP. ATP + dUDP <=> ADP + dUTP (R02331, EC 2.7.4.6). Catalysed by nucleoside-diphosphate kinase: ndk (HWV23_01040).
Step 3: dUTP => dUMP. Reaction R02100.
Step 4: dUMP => dTMP. dUMP + 5,10-Methylenetetrahydrofolate <=> Dihydrofolate + dTMP (R02101, EC 2.1.1.45). Catalysed by thymidylate synthase: thyA (HWV23_15255).
Step 5: dTMP => dTDP. Reaction R02094.
Step 6: dTDP <=> dTTP. ATP + dTDP <=> ADP + dTTP (R02093, EC 2.7.4.6). Catalysed by nucleoside-diphosphate kinase: ndk.

## Reaction sequence 2 (genes listed for only part of it)
Step 1: UMP <=> UDP. Reaction R00158.
Step 2: UDP <=> UTP. ATP + UDP <=> ADP + UTP (R00156, EC 2.7.4.6). Catalysed by nucleoside-diphosphate kinase: ndk.
Step 3: UTP => CTP. ATP + UTP + Ammonia <=> ADP + Orthophosphate + CTP (R00571, EC 6.3.4.2). Catalysed by CTP synthase: pyrG (HWV23_14640). Alternatively: ATP + UTP + L-Glutamine + H2O <=> ADP + Orthophosphate + CTP + L-Glutamate (R00573, EC 6.3.4.2). Catalysed by CTP synthase: pyrG.
Step 4: CTP <=> CDP. ATP + CDP <=> ADP + CTP (R00570, EC 2.7.4.6). Catalysed by nucleoside-diphosphate kinase: ndk.

## Further reactions
  L-Glutamine => Carbamoyl phosphate. 2 ATP + L-Glutamine + HCO3- + H2O <=> 2 ADP + Orthophosphate + L-Glutamate + Carbamoyl phosphate (R00575, EC 6.3.5.5). Catalysed by carbamoyl-phosphate synthase large subunit: carB (HWV23_00280); carbamoyl-phosphate synthase small subunit: carA (HWV23_00485).
  Carbamoyl phosphate => N-Carbamoyl-L-aspartate. Carbamoyl phosphate + L-Aspartate <=> Orthophosphate + N-Carbamoyl-L-aspartate (R01397, EC 2.1.3.2). Catalysed by aspartate carbamoyltransferase catalytic subunit: pyrB (HWV23_01280).
  Orotate + 5-Phospho-alpha-D-ribose 1-diphosphate <=> Orotidine 5'-phosphate. Orotidine 5'-phosphate + Diphosphate <=> Orotate + 5-Phospho-alpha-D-ribose 1-diphosphate (R01870, EC 2.4.2.10). Catalysed by orotate phosphoribosyltransferase: HWV23_06525.
  Orotidine 5'-phosphate => UMP. Orotidine 5'-phosphate <=> UMP + CO2 (R00965, EC 4.1.1.23). Catalysed by orotidine-5'-phosphate decarboxylase: pyrF (HWV23_16640).
  Uracil => UMP. UMP + Diphosphate <=> Uracil + 5-Phospho-alpha-D-ribose 1-diphosphate (R00966, EC 2.4.2.9). Catalysed by uracil phosphoribosyltransferase: upp (HWV23_06835).
  UMP => Uridine. UMP + H2O <=> Uridine + Orthophosphate (R00963, EC 3.1.3.5). Catalysed by 5'/3'-nucleotidase: surE (HWV23_01445).
  Uridine => UMP. ATP + Uridine <=> ADP + UMP (R00964, EC 2.7.1.48). Catalysed by uridine kinase: udk (HWV23_14940).
  Uridine => UMP. UTP + Uridine <=> UDP + UMP (R00967). Catalysed by uridine kinase: udk.
  Uridine => UMP. GTP + Uridine <=> GDP + UMP (R00968, EC 2.7.1.48). Catalysed by uridine kinase: udk.
  Uridine => UMP. ITP + Uridine <=> IDP + UMP (R00970). Catalysed by uridine kinase: udk.
  Uridine => UMP. dGTP + Uridine <=> dGDP + UMP (R01880). Catalysed by uridine kinase: udk.
  Uridine => UMP. dTTP + Uridine <=> dTDP + UMP (R02097). Catalysed by uridine kinase: udk.
  Uridine => UMP. dCTP + Uridine <=> dCDP + UMP (R02327). Catalysed by uridine kinase: udk.
  Uridine => UMP. dUTP + Uridine <=> dUDP + UMP (R02332). Catalysed by uridine kinase: udk.
  dUMP => Deoxyuridine. dUMP + H2O <=> Deoxyuridine + Orthophosphate (R02102, EC 3.1.3.5). Catalysed by 5'/3'-nucleotidase: surE.
  dTMP => Thymidine. dTMP + H2O <=> Thymidine + Orthophosphate (R01569, EC 3.1.3.5). Catalysed by 5'/3'-nucleotidase: surE.
  Cytidine => CMP. ATP + Cytidine <=> ADP + CMP (R00513, EC 2.7.1.48). Catalysed by uridine kinase: udk.
  CMP => Cytidine. CMP + H2O <=> Cytidine + Orthophosphate (R00511, EC 3.1.3.5). Catalysed by 5'/3'-nucleotidase: surE.
  Cytidine => CMP. UTP + Cytidine <=> UDP + CMP (R00516). Catalysed by uridine kinase: udk.
  CMP <=> CDP. ATP + CMP <=> ADP + CDP (R00512, EC 2.7.4.25). Catalysed by CMP/dCMP kinase: HWV23_02865.
  dCDP <=> dCTP. ATP + dCDP <=> ADP + dCTP (R02326, EC 2.7.4.6). Catalysed by nucleoside-diphosphate kinase: ndk.
  dCMP => Deoxycytidine. dCMP + H2O <=> Deoxycytidine + Orthophosphate (R01664, EC 3.1.3.5). Catalysed by 5'/3'-nucleotidase: surE.
  dCMP <=> dCDP. ATP + dCMP <=> ADP + dCDP (R01665, EC 2.7.4.25). Catalysed by CMP/dCMP kinase: HWV23_02865.
  2'-Deoxy-5-hydroxymethylcytidine-5'-diphosphate => 2'-Deoxy-5-hydroxymethylcytidine-5'-triphosphate. 2'-Deoxy-5-hydroxymethylcytidine-5'-diphosphate + ATP <=> 2'-Deoxy-5-hydroxymethylcytidine-5'-triphosphate + ADP (R00139, EC 2.7.4.6). Catalysed by nucleoside-diphosphate kinase: ndk.
  Deoxycytidine => Deoxyuridine. Deoxycytidine + H2O <=> Deoxyuridine + Ammonia (R02485, EC 3.5.4.5). Catalysed by cytidine deaminase: cdd (HWV23_01295).
  dCTP => dUTP. dCTP + H2O <=> dUTP + Ammonia (R02325, EC 3.5.4.13). Catalysed by dCTP deaminase: HWV23_11980.
  Cytidine => CMP. GTP + Cytidine <=> GDP + CMP (R00517, EC 2.7.1.48). Catalysed by uridine kinase: udk.
  Cytidine => CMP. dATP + Cytidine <=> dADP + CMP (R01548). Catalysed by uridine kinase: udk.
  Cytidine => Uridine. Cytidine + H2O <=> Uridine + Ammonia (R01878, EC 3.5.4.5). Catalysed by cytidine deaminase: cdd.
  Cytidine => CMP. dGTP + Cytidine <=> dGDP + CMP (R02091). Catalysed by uridine kinase: udk.
  Cytidine => CMP. dCTP + Cytidine <=> dCDP + CMP (R02371). Catalysed by uridine kinase: udk.
  Cytidine => CMP. dUTP + Cytidine <=> dUDP + CMP (R02372). Catalysed by uridine kinase: udk.
  3'-UMP => Uridine. 3'-UMP + H2O <=> Uridine + Orthophosphate (R01877, EC 3.1.3.6). Catalysed by 5'/3'-nucleotidase: surE.
  3'-CMP => Cytidine. 3'-CMP + H2O <=> Cytidine + Orthophosphate (R02370, EC 3.1.3.6). Catalysed by 5'/3'-nucleotidase: surE.

Name of this pathway: Pyrimidine metabolism - Natronomonas halophila
KEGG pathway nho00240
Class: Metabolism > Nucleotide metabolism

## Modules complete in this genome
  Pyrimidine deoxyribonucleotide biosynthesis, UDP => dTTP (M00938)
  Pentose bisphosphate pathway (nucleoside degradation), archaea, nucleoside/NMP => 3-PGA/glycerone phosphate (M00968)
